Organism: Penicillium brasilianum. Proteins placed by automatic annotation (unreviewed entries).

Sub-pathway: AMP from adenine
Step 1 of 1: adenine phosphoribosyltransferase (EC 2.4.2.7). Genes: PMG11_01470 (A0A0F7TI53)
  AMP + diphosphate = 5-phospho-alpha-D-ribose 1-diphosphate + adenine [RHEA:16609]

Sub-pathway: AMP from adenosine
Step 1 of 1: adenosine kinase (EC 2.7.1.20). Genes: PMG11_09082 (A0A0F7TX62), PMG11_02990 (A0A0F7V8M0)
  adenosine + ATP = AMP + ADP + H(+) [RHEA:20824]

Pathway: AMP biosynthesis via salvage pathway (purine metabolism) in Penicillium brasilianum.
